Organism: Setaria italica
Source: MapMan bin assignment (PLAZA 5.0)

MUS81-dependent (3):
Seita.5G450100, Seita.5G450200, Seita.7G262600

MUS81-independent (4):
Seita.1G114800, Seita.2G035600, Seita.2G385100, Seita.4G057700

Holliday junction resolvase (1):
Seita.2G279700

Holliday junction resolvase (1):
Seita.6G001900

MapMan bin: Cell cycle organisation > mitosis and meiosis > meiotic recombination > meiotic crossover > class II interference-insensitive crossover pathway
Identifier: 13.3.5.5.2
Parent bin: Cell cycle organisation > mitosis and meiosis > meiotic recombination > meiotic crossover
Child terms with annotated genes: Cell cycle organisation > mitosis and meiosis > meiotic recombination > meiotic crossover > class II interference-insensitive crossover pathway > MUS81-dependent pathway (3); Cell cycle organisation > mitosis and meiosis > meiotic recombination > meiotic crossover > class II interference-insensitive crossover pathway > MUS81-independent pathway (4); Cell cycle organisation > mitosis and meiosis > meiotic recombination > meiotic crossover > class II interference-insensitive crossover pathway > Holliday junction resolvase (GEN1) (1); Cell cycle organisation > mitosis and meiosis > meiotic recombination > meiotic crossover > class II interference-insensitive crossover pathway > Holliday junction resolvase (SEND1) (1)
